Organism: Rattus norvegicus (translated from human by orthology)
Evidence: text mining, prediction, high-throughput screens or automatic expansion of pathway diagrams; not curated as such by hand

Text-mined or predicted regulation:
Nfat5 (Nuclear factor of activated T-cells 5) induces transcription of [this gene product] [ExTRI, GEREDB; PMID 10995747, 24459497]
Klf12 induces transcription of [this gene product] [ExTRI, GEREDB; PMID 16615998]
Transcription factors without a cited paper, each regulates transcription of [this gene product]: A0A8I5ZMQ8, A6KC47, Egr1, Esr1, Ets1, Fos, Foxa1, Gata3, Hnf4a, Runx1, Tfap2c [PAZAR, DoRothEA confidence D]; A6IHU9 [HOCOMOCO, PAZAR, DoRothEA confidence C]; Cdx2, Eomes, Pdx1, Smad4 [ReMap, DoRothEA confidence D]; Gata2 [HOCOMOCO, JASPAR, PAZAR, DoRothEA confidence C]

Target: Slc14a2
Identifier: A0A0G2JTG8